Cell division > DNA replication > organelle machinery > genome stability maintenance
Beta vulgaris subsp. vulgaris, MapMan bin assignment (MapMan store resource 534)

Identifier: 13.1.6.8
Parent bin: Cell division > DNA replication > organelle machinery
Child terms with annotated genes: Cell division > DNA replication > organelle machinery > genome stability maintenance > recombinase (RecA) (3); Cell division > DNA replication > organelle machinery > genome stability maintenance > DNA translocase (RecG) (1); Cell division > DNA replication > organelle machinery > genome stability maintenance > RecA-activity modulator (RecX) (1); Cell division > DNA replication > organelle machinery > genome stability maintenance > RecA-activity effector (RadA) (1); Cell division > DNA replication > organelle machinery > genome stability maintenance > regulatory protein (MSH1) (1)

Cell division > DNA replication > organelle machinery > genome stability maintenance > recombinase (RecA) (3):
- bv4_096030_jjfa
- bv3_062120_rmwz
- bv8_199130_zgfs

Cell division > DNA replication > organelle machinery > genome stability maintenance > DNA translocase (RecG) (1):
- bv6_144590_orph

Cell division > DNA replication > organelle machinery > genome stability maintenance > RecA-activity modulator (RecX) (1):
bv4_090990_rsjk

Cell division > DNA replication > organelle machinery > genome stability maintenance > RecA-activity effector (RadA) (1):
bv9_212000_hoaf

Cell division > DNA replication > organelle machinery > genome stability maintenance > regulatory protein (MSH1) (1):
- bv9_219000_cjze
